A KEGG organism pathway
Organism: Bacillus selenitireducens (Prokaryotes > Bacteria > Bacilli > Salisediminibacterium)
Derived from the reference map by orthology, which does not show that the pathway is active here.

[Reaction sequence 1]
(1) D-Galactose <=> alpha-D-Galactose (R10619, EC 5.1.3.3). Catalysed by aldose 1-epimerase: Bsel_2824.
(2) alpha-D-Galactose => alpha-D-Galactose 1-phosphate. ATP + alpha-D-Galactose <=> ADP + alpha-D-Galactose 1-phosphate (R01092, EC 2.7.1.6). Catalysed by galactokinase: Bsel_0419.
(3) alpha-D-Galactose 1-phosphate + UDP-glucose <=> UDP-alpha-D-galactose + D-Glucose 1-phosphate. UDP-glucose + alpha-D-Galactose 1-phosphate <=> D-Glucose 1-phosphate + UDP-alpha-D-galactose (R00955, EC 2.7.7.12). Catalysed by UDPglucose--hexose-1-phosphate uridylyltransferase: Bsel_0421.
(4) UDP-alpha-D-galactose <=> UDP-glucose. UDP-glucose <=> UDP-alpha-D-galactose (R00291, EC 5.1.3.2). Catalysed by UDP-glucose 4-epimerase: Bsel_0420.

[Further reactions]
  D-Tagatose 6-phosphate <=> D-Tagatose 1,6-bisphosphate. D-Tagatose 6-phosphate + ATP <=> D-Tagatose 1,6-bisphosphate + ADP (R03236, EC 2.7.1.11). Catalysed by 6-phosphofructokinase 1: Bsel_1349, Bsel_2008.
  D-Tagatose 6-phosphate <=> D-Tagatose 1,6-bisphosphate. CTP + D-Tagatose 6-phosphate <=> CDP + D-Tagatose 1,6-bisphosphate (R03237, EC 2.7.1.11). Catalysed by 6-phosphofructokinase 1: Bsel_1349, Bsel_2008.
  D-Tagatose 6-phosphate <=> D-Tagatose 1,6-bisphosphate. UTP + D-Tagatose 6-phosphate <=> UDP + D-Tagatose 1,6-bisphosphate (R03238, EC 2.7.1.11). Catalysed by 6-phosphofructokinase 1: Bsel_1349, Bsel_2008.
  D-Tagatose 6-phosphate <=> D-Tagatose 1,6-bisphosphate. ITP + D-Tagatose 6-phosphate <=> IDP + D-Tagatose 1,6-bisphosphate (R03239, EC 2.7.1.11). Catalysed by 6-phosphofructokinase 1: Bsel_1349, Bsel_2008.
  D-Galactose <=> D-Tagatose (R13545, EC 5.3.1.4). Catalysed by L-arabinose isomerase: Bsel_0343.
  Lactose => alpha-D-Glucose + D-Galactose. Lactose + H2O <=> alpha-D-Glucose + D-Galactose (R01678, EC 3.2.1.23). Catalysed by beta-galactosidase: Bsel_0416.
  alpha-D-Glucose <=> alpha-D-Glucose 6-phosphate. ATP + alpha-D-Glucose <=> ADP + alpha-D-Glucose 6-phosphate (R01786, EC 2.7.1.2). Catalysed by glucokinase: Bsel_2307.
  Galactan => D-Galactose. Galactan + H2O <=> D-Galactose + Galactan (R01105, EC 3.2.1.23). Catalysed by beta-galactosidase: Bsel_0416.
  alpha-D-Galactosyl-(1->3)-1D-myo-inositol <=> D-Galactose + myo-Inositol. alpha-D-Galactosyl-(1->3)-1D-myo-inositol + H2O <=> myo-Inositol + D-Galactose (R01194, EC 3.2.1.22). Catalysed by alpha-galactosidase: Bsel_0418.
  Raffinose => Sucrose. Raffinose + H2O <=> D-Galactose + Sucrose (R01103, EC 3.2.1.22). Catalysed by alpha-galactosidase: Bsel_0418.
  Sucrose => D-Glucose + D-Fructose. Sucrose + H2O <=> D-Fructose + D-Glucose (R00801, EC 3.2.1.20, 3.2.1.26). Catalysed by alpha-glucosidase: Bsel_2806; beta-fructofuranosidase: Bsel_3239.
  Raffinose => Melibiose. Raffinose + H2O <=> Melibiose + D-Fructose (R02410, EC 3.2.1.26). Catalysed by beta-fructofuranosidase: Bsel_3239.
  Melibiose => D-Galactose + D-Glucose. Melibiose + H2O <=> D-Galactose + D-Glucose (R01101, EC 3.2.1.22). Catalysed by alpha-galactosidase: Bsel_0418.
  Stachyose => D-Galactose + Raffinose. Stachyose + H2O <=> Raffinose + D-Galactose (R03634, EC 3.2.1.22). Catalysed by alpha-galactosidase: Bsel_0418.
  Stachyose => D-Gal alpha 1->6D-Gal alpha 1->6D-Glucose. Stachyose + H2O <=> D-Gal alpha 1->6D-Gal alpha 1->6D-Glucose + D-Fructose (R03635, EC 3.2.1.26). Catalysed by beta-fructofuranosidase: Bsel_3239.
  D-Gal alpha 1->6D-Gal alpha 1->6D-Glucose => Melibiose + D-Galactose. D-Gal alpha 1->6D-Gal alpha 1->6D-Glucose + H2O <=> D-Galactose + Melibiose (R05549, EC 3.2.1.22). Catalysed by alpha-galactosidase: Bsel_0418.
  D-Glucose 1-phosphate <=> UDP-glucose. UTP + D-Glucose 1-phosphate <=> Diphosphate + UDP-glucose (R00289, EC 2.7.7.9). Catalysed by UTP--glucose-1-phosphate uridylyltransferase: Bsel_3051.
  D-Glucose 1-phosphate <=> alpha-D-Glucose 6-phosphate (R00959, EC 5.4.2.2). Catalysed by phosphoglucomutase: Bsel_2540.
  3-beta-D-Galactosyl-sn-glycerol <=> Glycerol + D-Galactose. 3-beta-D-Galactosyl-sn-glycerol + H2O <=> D-Galactose + Glycerol (R01104, EC 3.2.1.22). Catalysed by alpha-galactosidase: Bsel_0418.
  Epimelibiose <=> D-Mannose + D-Galactose. Epimelibiose + H2O <=> D-Mannose + D-Galactose (R01329, EC 3.2.1.22). Catalysed by alpha-galactosidase: Bsel_0418.
  Melibiitol <=> D-Sorbitol + D-Galactose. Melibiitol + H2O <=> D-Sorbitol + D-Galactose (R02926, EC 3.2.1.22). Catalysed by alpha-galactosidase: Bsel_0418.

[Compounds on the reference map, across all species]
UDP-glucose; D-Glucose; UDP-alpha-D-galactose; D-Fructose 6-phosphate; Sucrose; D-Fructose; D-Glucose 1-phosphate; Glycerone phosphate; Glycerol; D-Glyceraldehyde 3-phosphate; D-Galactose; myo-Inositol; D-Mannose; Lactose; alpha-D-Glucose; alpha-D-Galactose 1-phosphate; Raffinose; D-Glyceraldehyde; alpha-D-Glucose 6-phosphate; D-Sorbitol; D-Tagatose; D-Galactonate; alpha-D-Galactose; D-Tagatose 6-phosphate; D-Galactose 6-phosphate; N-Acetyl-D-galactosamine; 2-Dehydro-3-deoxy-D-galactonate; alpha-D-Galactosyl-(1->3)-1D-myo-inositol; 2-Dehydro-3-deoxy-6-phospho-D-galactonate; Stachyose; Galactitol; D-Galactosamine; D-Galactono-1,5-lactone; D-Galactono-1,4-lactone; UDP-alpha-D-galactofuranose; D-Tagatose 1,6-bisphosphate; Lactose 6'-phosphate; Melibiitol; Epimelibiose; 3-beta-D-Galactosyl-sn-glycerol; Melibiose; D-Gal alpha 1->6D-Gal alpha 1->6D-Glucose; Galactan; Galactitol 1-phosphate; N-Acetyl-D-galactosamine 6-phosphate; D-Galactosamine 6-phosphate

The pathway described above: Galactose metabolism - Bacillus selenitireducens
KEGG pathway bse00052
Class: Metabolism > Carbohydrate metabolism

[Modules complete in this genome]
  Galactose degradation, Leloir pathway, galactose => alpha-D-glucose-1P (M00632)
  UDP-Gal biosynthesis, Gal => UDP-Gal (M00554)

[Related pathways]
  Glycolysis / Gluconeogenesis; Pentose phosphate pathway; Pentose and glucuronate interconversions; Fructose and mannose metabolism; Amino sugar and nucleotide sugar metabolism
